# Nucleotide metabolism > pyrimidines > catabolism > pseudouridine catabolic pathway

Organism: Petunia axillaris
Source: MapMan bin assignment (PLAZA 5.0)

Nucleotide metabolism > pyrimidines > catabolism > pseudouridine catabolic pathway > pseudouridine kinase (PUKI) (1):
Peaxi162Scf00016g00941

Nucleotide metabolism > pyrimidines > catabolism > pseudouridine catabolic pathway > pseudouridine monophosphate glycosylase (PUMY) (1):
Peaxi162Scf00473g00218

Identifier: 6.2.4.7
Parent bin: Nucleotide metabolism > pyrimidines > catabolism
Child terms with annotated genes: Nucleotide metabolism > pyrimidines > catabolism > pseudouridine catabolic pathway > pseudouridine kinase (PUKI) (1); Nucleotide metabolism > pyrimidines > catabolism > pseudouridine catabolic pathway > pseudouridine monophosphate glycosylase (PUMY) (1)
